Riboflavin biosynthesis in Mucilaginibacter psychrotolerans

Class: Cofactor biosynthesis. Proteins placed by automatic annotation (unreviewed entries).

Sub-pathway: 2-hydroxy-3-oxobutyl phosphate from D-ribulose 5-phosphate
Step 1 of 1: 3,4-dihydroxy-2-butanone-4-phosphate synthase (EC 4.1.99.12); GTP cyclohydrolase II (EC 3.5.4.25). Genes: ribBA (E2R66_09980, A0A4Y8SFU6)
  D-ribulose 5-phosphate = (2S)-2-hydroxy-3-oxobutyl phosphate + formate + H(+) [RHEA:18457]
  GTP + 4 H2O = 2,5-diamino-6-hydroxy-4-(5-phosphoribosylamino)-pyrimidine + formate + 2 phosphate + 3 H(+) [RHEA:23704]

Sub-pathway: 5-amino-6-(D-ribitylamino)uracil from GTP
Step 2 of 4: diaminohydroxyphosphoribosylaminopyrimidine deaminase (EC 3.5.4.26); 5-amino-6-(5-phosphoribosylamino)uracil reductase (EC 1.1.1.193). Genes: ribD (E2R66_18125, A0A4Y8SB96)
  2,5-diamino-6-hydroxy-4-(5-phosphoribosylamino)-pyrimidine + H2O + H(+) = 5-amino-6-(5-phospho-D-ribosylamino)uracil + NH4(+) [RHEA:21868]
  5-amino-6-(5-phospho-D-ribitylamino)uracil + NADP(+) = 5-amino-6-(5-phospho-D-ribosylamino)uracil + NADPH + H(+) [RHEA:17845]

Sub-pathway: riboflavin from 2-hydroxy-3-oxobutyl phosphate and 5-amino-6-(D-ribitylamino)uracil
Step 1 of 2: 6,7-dimethyl-8-ribityllumazine synthase (EC 2.5.1.78). Genes: ribH (E2R66_22430, A0A4Y8S7D6)
  (2S)-2-hydroxy-3-oxobutyl phosphate + 5-amino-6-(D-ribitylamino)uracil = 6,7-dimethyl-8-(1-D-ribityl)lumazine + phosphate + 2 H2O + H(+) [RHEA:26152]
